# Inositol phosphate metabolism - Methylomonas methanica
KEGG pathway mmt00562
Organism: Methylomonas methanica (Prokaryotes > Bacteria > other Gammaproteobacteria > Methylomonas)
The steps and any description are KEGG's general ones. This genome's genes are matched to them by orthology.
Class: Metabolism > Carbohydrate metabolism

Reactions
1D-myo-Inositol 3-phosphate => myo-Inositol. 1D-myo-Inositol 3-phosphate + H2O <=> myo-Inositol + Orthophosphate (R01187, EC 3.1.3.25). Catalysed by myo-inositol-1(or 4)-monophosphatase: Metme_1099, Metme_2940, Metme_3920.
Inositol 1-phosphate => myo-Inositol. Inositol 1-phosphate + H2O <=> myo-Inositol + Orthophosphate (R01185, EC 3.1.3.25). Catalysed by myo-inositol-1(or 4)-monophosphatase: Metme_1099, Metme_2940, Metme_3920.
Glycerone phosphate => D-Glyceraldehyde 3-phosphate. D-Glyceraldehyde 3-phosphate <=> Glycerone phosphate (R01015, EC 5.3.1.1). Catalysed by triosephosphate isomerase (TIM): Metme_3290.
myo-Inositol 4-phosphate => myo-Inositol. myo-Inositol 4-phosphate + H2O <=> myo-Inositol + Orthophosphate (R01186, EC 3.1.3.25). Catalysed by myo-inositol-1(or 4)-monophosphatase: Metme_1099, Metme_2940, Metme_3920.
